MapMan bin: Clade-specific metabolism > Brassicaceae > glucosinolate degradation
Species: Malus domestica
Database: MapMan bin assignment (PLAZA 5.0)
Identifier: 30.1.2
Parent bin: Clade-specific metabolism > Brassicaceae
Child terms with annotated genes: Clade-specific metabolism > Brassicaceae > glucosinolate degradation > nitrilase (1)

Clade-specific metabolism > Brassicaceae > glucosinolate degradation > nitrilase (1):
MD03G1150700
